A KEGG organism pathway
Organism: Phreatobacter aquaticus (Prokaryotes > Bacteria > Alphaproteobacteria > Phreatobacter)
Derived from the reference map by orthology, which does not show that the pathway is active here.
Only part of this genome's gene assignments is listed here.

## Reaction sequence 1
1. Pyruvate + Thiamin diphosphate => 2-(alpha-Hydroxyethyl)thiamine diphosphate. Pyruvate + Thiamin diphosphate <=> 2-(alpha-Hydroxyethyl)thiamine diphosphate + CO2 (R00014, EC 1.2.4.1). Catalysed by pyruvate dehydrogenase E1 component subunit alpha: pdhA (E8L99_17455); pyruvate dehydrogenase E1 component subunit beta: E8L99_17465; pyruvate dehydrogenase E1 component: E8L99_06790.
2. 2-(alpha-Hydroxyethyl)thiamine diphosphate + Enzyme N6-(lipoyl)lysine <=> [Dihydrolipoyllysine-residue acetyltransferase] S-acetyldihydrolipoyllysine + Thiamin diphosphate (R03270, EC 1.2.4.1). Catalysed by pyruvate dehydrogenase E1 component subunit alpha: pdhA; pyruvate dehydrogenase E1 component subunit beta: E8L99_17465; pyruvate dehydrogenase E1 component: E8L99_06790.
3. [Dihydrolipoyllysine-residue acetyltransferase] S-acetyldihydrolipoyllysine <=> Acetyl-CoA + Enzyme N6-(dihydrolipoyl)lysine. Acetyl-CoA + Enzyme N6-(dihydrolipoyl)lysine <=> CoA + [Dihydrolipoyllysine-residue acetyltransferase] S-acetyldihydrolipoyllysine (R02569, EC 2.3.1.12). Catalysed by pyruvate dehydrogenase E2 component (dihydrolipoyllysine-residue acetyltransferase): E8L99_17475.
* Alternative to steps 1-3: Pyruvate => Acetyl-CoA. Pyruvate + CoA + NAD+ <=> Acetyl-CoA + CO2 + NADH + H+ (R00209, EC 1.2.1.104). Catalysed by pyruvate dehydrogenase E1 component subunit alpha: pdhA; pyruvate dehydrogenase E1 component subunit beta: E8L99_17465; pyruvate dehydrogenase E1 component: E8L99_06790; dihydrolipoyl dehydrogenase: E8L99_10965, lpdA (E8L99_17490); pyruvate dehydrogenase E2 component (dihydrolipoyllysine-residue acetyltransferase): E8L99_17475. Alternatively: 2 Reduced ferredoxin + Acetyl-CoA + CO2 + 2 H+ <=> 2 Oxidized ferredoxin + Pyruvate + CoA (R01196, EC 1.2.7.11). Catalysed by 2-oxoglutarate/2-oxoacid ferredoxin oxidoreductase subunit alpha: E8L99_10540; 2-oxoglutarate/2-oxoacid ferredoxin oxidoreductase subunit beta: E8L99_10545.
4. Enzyme N6-(dihydrolipoyl)lysine <=> Enzyme N6-(lipoyl)lysine. Enzyme N6-(dihydrolipoyl)lysine + NAD+ <=> Enzyme N6-(lipoyl)lysine + NADH + H+ (R07618, EC 1.8.1.4). Catalysed by dihydrolipoyl dehydrogenase: E8L99_10965, lpdA.

## Reaction sequence 2
1. (S)-Malate <=> Pyruvate + CO2. (S)-Malate + NADP+ <=> Pyruvate + CO2 + NADPH + H+ (R00216, EC 1.1.1.40). Catalysed by malate dehydrogenase (oxaloacetate-decarboxylating)(NADP+): E8L99_11645, E8L99_15320.
2. Pyruvate <=> Phosphoenolpyruvate. ATP + Pyruvate + Orthophosphate <=> AMP + Phosphoenolpyruvate + Diphosphate (R00206, EC 2.7.9.1). Catalysed by pyruvate, orthophosphate dikinase: E8L99_05900.

## Further reactions
* Oxaloacetate <=> (S)-Malate. (S)-Malate + NAD+ <=> Oxaloacetate + NADH + H+ (R00342, EC 1.1.1.37). Catalysed by malate dehydrogenase: mdh (E8L99_11005).
* Phosphoenolpyruvate => Pyruvate. ATP + Pyruvate <=> ADP + Phosphoenolpyruvate (R00200, EC 2.7.1.40). Catalysed by pyruvate kinase: pyk (E8L99_22780).
* Acetyl phosphate => Acetate. Acetyl phosphate + H2O <=> Acetate + Orthophosphate (R00317, EC 3.6.1.7). Catalysed by acylphosphatase: E8L99_15415.
* Acetate <=> Acetyl adenylate. ATP + Acetate <=> Diphosphate + Acetyl adenylate (R00316, EC 6.2.1.1). Catalysed by acetyl-CoA synthetase: acs (E8L99_05460), E8L99_11420, E8L99_11560.
* Acetyl adenylate <=> Acetyl-CoA. Acetyl adenylate + CoA <=> AMP + Acetyl-CoA (R00236, EC 6.2.1.1). Catalysed by acetyl-CoA synthetase: acs, E8L99_11420, E8L99_11560.
* Acetyl-CoA => Acetoacetyl-CoA. 2 Acetyl-CoA <=> CoA + Acetoacetyl-CoA (R00238, EC 2.3.1.9). Catalysed by acetyl-CoA C-acetyltransferase: E8L99_03725, E8L99_05180, E8L99_06000, E8L99_07110, E8L99_07355, E8L99_08195, E8L99_08445, E8L99_22955.
* Acetyl-CoA => (S)-Malate. (S)-Malate + CoA <=> Acetyl-CoA + H2O + Glyoxylate (R00472, EC 2.3.3.9). Catalysed by malate synthase: aceB (E8L99_09445).
* Acetyl-CoA => Malonyl-CoA. ATP + Acetyl-CoA + HCO3- <=> ADP + Orthophosphate + Malonyl-CoA (R00742, EC 6.4.1.2). Catalysed by acetyl-CoA carboxylase, biotin carboxylase subunit: accC (E8L99_16060); acetyl-CoA carboxylase carboxyl transferase subunit alpha: E8L99_04110; acetyl-CoA carboxylase carboxyl transferase subunit beta: E8L99_13645; acetyl-CoA carboxylase biotin carboxyl carrier protein: accB (E8L99_16065); acetyl-CoA/propionyl-CoA/long-chain acyl-CoA carboxylase, biotin carboxylase, biotin carboxyl carrier protein: E8L99_19520.
* Acetyl-CoA <=> Acetate. Acetyl-CoA + Propanoate <=> Acetate + Propanoyl-CoA (R00928, EC 2.8.3.1). Catalysed by propionate CoA-transferase: E8L99_03505.
* Acetyl-CoA => alpha-Isopropylmalate. alpha-Isopropylmalate + CoA <=> Acetyl-CoA + 3-Methyl-2-oxobutanoic acid + H2O (R01213, EC 2.3.3.13). Catalysed by 2-isopropylmalate synthase: E8L99_09025, E8L99_14160.
* (R)-Lactate => Pyruvate. (R)-Lactate + 2 Ferricytochrome c <=> Pyruvate + 2 Ferrocytochrome c + 2 H+ (R00197, EC 1.1.2.4). Catalysed by D-lactate dehydrogenase (cytochrome): E8L99_10200, E8L99_14845, E8L99_19875.
* Oxaloacetate <=> Phosphoenolpyruvate. ATP + Oxaloacetate <=> ADP + Phosphoenolpyruvate + CO2 (R00341, EC 4.1.1.49). Catalysed by phosphoenolpyruvate carboxykinase (ATP): E8L99_03115.
* Phosphoenolpyruvate => Pyruvate. Nucleoside triphosphate + Pyruvate <=> NDP + Phosphoenolpyruvate (R02320, EC 2.7.1.40). Catalysed by pyruvate kinase: pyk.
* (S)-Malate <=> Fumarate. (S)-Malate <=> Fumarate + H2O (R01082, EC 4.2.1.2). Catalysed by fumarate hydratase, class I: E8L99_20990; fumarate hydratase, class II: fumC (E8L99_09355).
* (S)-Lactate => Pyruvate. (S)-Lactate + 2 Ferricytochrome c <=> Pyruvate + 2 Ferrocytochrome c + 2 H+ (R00196, EC 1.1.2.3). Catalysed by L-lactate dehydrogenase (cytochrome): E8L99_09385.
* Acetaldehyde <=> Acetate. Acetaldehyde + NAD+ + H2O <=> Acetate + NADH + H+ (R00710, EC 1.2.1.3). Catalysed by aldehyde dehydrogenase (NAD+): E8L99_14750, E8L99_22400.
* Ethanol <=> Acetaldehyde. Ethanol + NAD+ <=> Acetaldehyde + NADH + H+ (R00754, EC 1.1.1.1). Catalysed by S-(hydroxymethyl)glutathione dehydrogenase / alcohol dehydrogenase: E8L99_04880; alcohol dehydrogenase, propanol-preferring: E8L99_00355.
* (R)-S-Lactoylglutathione => (R)-Lactate. (R)-S-Lactoylglutathione + H2O <=> Glutathione + (R)-Lactate (R01736, EC 3.1.2.6). Catalysed by hydroxyacylglutathione hydrolase: gloB (E8L99_03355), E8L99_13720.
* (R)-Lactaldehyde <=> Methylglyoxal. (R)-Lactaldehyde + NAD+ <=> Methylglyoxal + NADH + H+ (R02527, EC 1.1.1.79). Catalysed by glyoxylate/hydroxypyruvate reductase: E8L99_01525, E8L99_08830.
* (R)-S-Lactoylglutathione <=> Methylglyoxal. (R)-S-Lactoylglutathione <=> Glutathione + Methylglyoxal (R02530, EC 4.4.1.5). Catalysed by lactoylglutathione lyase: E8L99_16290.

Name of this pathway: Pyruvate metabolism - Phreatobacter aquaticus
KEGG pathway paqt00620
Class: Metabolism > Carbohydrate metabolism

## Modules complete in this genome
* Pyruvate oxidation, pyruvate => acetyl-CoA (M00307)
* CAM (Crassulacean acid metabolism), light (M00169)
